MapMan bin: Redox homeostasis > thiol-based redox regulation > thioredoxin activities > F-type thioredoxin
Species: Helianthus annuus
Database: MapMan bin assignment (PLAZA 5.0)
Identifier: 10.4.3.1
Parent bin: Redox homeostasis > thiol-based redox regulation > thioredoxin activities

Genes assigned to this bin (2):
- HanXRQChr17g0556061
- HanXRQChr08g0220871
